Organism: Velocimicrobium porci. Proteins placed by automatic annotation (unreviewed entries).

Sub-pathway: protein N(6)-(lipoyl)lysine from lipoate
Step 1 of 2: lipoate--protein ligase (EC 6.3.1.20). Genes: FYJ58_00580 (A0A6L5XUV5)
  L-lysyl-[lipoyl-carrier protein] + (R)-lipoate + ATP = N(6)-[(R)-lipoyl]-L-lysyl-[lipoyl-carrier protein] + AMP + diphosphate + H(+) [RHEA:49288]

Pathway: protein lipoylation via exogenous pathway (protein modification) in Velocimicrobium porci.
